Organism: Linderina pennispora. Proteins placed by automatic annotation (unreviewed entries).

Sub-pathway: GMP from XMP (L-Gln route)
Step 1 of 1: GMP synthase (glutamine-hydrolyzing) (EC 6.3.5.2). Genes: DL89DRAFT_154871 (A0A1Y1W9S5)
  XMP + L-glutamine + ATP + H2O = GMP + L-glutamate + AMP + diphosphate + 2 H(+) [RHEA:11680]

Pathway: GMP biosynthesis (purine metabolism) in Linderina pennispora.
